Pathway: Sulfur metabolism - Parasedimentitalea marina
KEGG pathway sedi00920
Organism: Parasedimentitalea marina (Prokaryotes > Bacteria > Alphaproteobacteria > Parasedimentitalea)
Projected from a reference pathway through KEGG orthologs, so not all of it need apply to this organism.
Class: Metabolism > Energy metabolism

Sulfur is an essential element for life and the metabolism of organic sulfur compounds plays an important role in the global sulfur cycle. Sulfur occurs in various oxidation states ranging from +6 in sulfate to -2 in sulfide (H2S). Sulfate reduction can occur in both an energy consuming assimilatory pathway and an energy producing dissimilatory pathway. The assimilatory pathway, which is found in a wide range of organisms, produces reduced sulfur compounds for the biosynthesis of S-containing amino acids and does not lead to direct excretion of sulfide. In the dissimilatory pathway, which is restricted to obligatory anaerobic bacterial and archaeal lineages, sulfate (or sulfur) is the terminal electron acceptor of the respiratory chain producing large quantities of inorganic sulfide. Both pathways start from the activation of sulfate by reaction with ATP to form adenylyl sulfate (APS). In the assimilatory pathway APS is converted to 3'-phosphoadenylyl sulfate (PAPS) and then reduced to sulfite, and sulfite is further reduced to sulfide by the assimilatory sulfite reductase. In the dissimilatory pathway APS is directly reduced to sulfite, and sulfite is further reduced to sulfide by the dissimilatory sulfite reductase. The capacity for oxidation of sulfur is quite widespread among bacteria and archaea, comprising phototrophs and chemolithoautotrophs. The SOX (sulfur-oxidation) system is a well-known sulfur oxidation pathway and is found in both photosynthetic and non-photosynthetic sulfur-oxidizing bacteria. Green sulfur bacteria and purple sulfur bacteria carry out anoxygenic photosynthesis with reduced sulfur compounds such as sulfide and elemental sulfur, as well as thiosulfate (in some species with the SOX system), as the electron donor for photoautotrophic growth. In some chemolithoautotrophic sulfur oxidizers (such as Thiobacillus denitrificans), it has been suggested that dissimilatory sulfur reduction enzymes operate in the reverse direction, forming a sulfur oxidation pathway from sulfite to APS and then to sulfate.

Cysteine biosynthesis, serine => cysteine (module M00021, complete in this genome):
Step 1: L-Serine => O-Acetyl-L-serine. L-Serine + Acetyl-CoA <=> O-Acetyl-L-serine + CoA (R00586, EC 2.3.1.30). Catalysed by serine O-acetyltransferase: EBB79_11215, cysE (EBB79_12140).
Step 2: O-Acetyl-L-serine + Hydrogen sulfide => L-Cysteine. O-Acetyl-L-serine + Hydrogen sulfide <=> L-Cysteine + Acetate (R00897, EC 2.5.1.47). Catalysed by cysteine synthase: EBB79_11565, EBB79_12135.

Assimilatory sulfate reduction, sulfate => H2S (module M00176, partly present):
Step 1: Sulfate <=> Adenylyl sulfate. ATP + Sulfate <=> Diphosphate + Adenylyl sulfate (R00529, EC 2.7.7.4). Catalysed by sulfate adenylyltransferase: EBB79_16105.
Step 2: Adenylyl sulfate => 3'-Phosphoadenylyl sulfate. Reaction R00509. No gene is listed for this step.
Step 3: 3'-Phosphoadenylyl sulfate => Sulfite. Thioredoxin + 3'-Phosphoadenylyl sulfate <=> Thioredoxin disulfide + Sulfite + Adenosine 3',5'-bisphosphate (R02021, EC 1.8.4.8). Catalysed by phosphoadenosine phosphosulfate reductase: EBB79_06950.
Step 4: Sulfite <=> Hydrogen sulfide. Hydrogen sulfide + 3 NADP+ + 3 H2O <=> Sulfite + 3 NADPH + 3 H+ (R00858, EC 1.8.1.2). Catalysed by sulfite reductase (NADPH) flavoprotein alpha-component: EBB79_11365; sulfite reductase (NADPH) hemoprotein beta-component: EBB79_06955.

Dimethylsulfoniopropionate (DMSP) degradation, demethylation pathway, DMSP => methanethiol (module M00990, partly present):
Step 1: S,S-Dimethyl-beta-propiothetin => 3-(Methylthio)propanoate. Reaction R10333. No gene is listed for this step.
Step 2: 3-(Methylthio)propanoate => 3-(Methylthio)propanoyl-CoA. ATP + 3-(Methylthio)propanoate + CoA <=> AMP + Diphosphate + 3-(Methylthio)propanoyl-CoA (R10820, EC 6.2.1.44). Catalysed by 3-(methylthio)propionyl---CoA ligase: EBB79_07405.
Step 3: 3-(Methylthio)propanoyl-CoA => 3-(Methylthio)acryloyl-CoA. 3-(Methylthio)propanoyl-CoA + Acceptor <=> 3-(Methylthio)acryloyl-CoA + Reduced acceptor (R11130, EC 1.3.99.41). Catalysed by 3-(methylsulfanyl)propanoyl-CoA dehydrogenase: EBB79_01950, EBB79_07455, EBB79_18920.
Step 4: 3-(Methylthio)acryloyl-CoA => Methanethiol + Acetaldehyde. 3-(Methylthio)acryloyl-CoA + 2 H2O <=> Acetaldehyde + Methanethiol + CoA + CO2 (R10936, EC 4.2.1.155). Catalysed by (methylthio)acryloyl-CoA hydratase: EBB79_18915.

Further reactions:
* Thiosulfate => Sulfate. Thiosulfate + 5 H2O + 8 Ferricytochrome c <=> 2 Sulfate + 8 Ferrocytochrome c + 10 H+ (R10151). Catalysed by L-cysteine S-thiosulfotransferase: soxA (EBB79_03310); L-cysteine S-thiosulfotransferase: soxX (EBB79_03295); S-sulfosulfanyl-L-cysteine sulfohydrolase: soxB (EBB79_03315); sulfane dehydrogenase subunit SoxC: soxC (EBB79_03320); sulfur-oxidizing protein SoxY: soxY (EBB79_03300); sulfur-oxidizing protein SoxZ: soxZ (EBB79_03305); S-disulfanyl-L-cysteine oxidoreductase SoxD: EBB79_03325.
* S,S-Dimethyl-beta-propiothetin <=> Dimethyl sulfide + Acrylic acid (R02574, EC 4.4.1.3). Catalysed by dimethylpropiothetin dethiomethylase: EBB79_15135.
* 3'-Phosphoadenylyl sulfate => Adenylyl sulfate. 3'-Phosphoadenylyl sulfate + H2O <=> Adenylyl sulfate + Orthophosphate (R00508, EC 3.1.3.7). Catalysed by 3'(2'), 5'-bisphosphate nucleotidase: cysQ (EBB79_20365).
* O-Succinyl-L-homoserine + Hydrogen sulfide => Succinate + L-Homocysteine. O-Succinyl-L-homoserine + Hydrogen sulfide <=> L-Homocysteine + Succinate (R01288, EC 2.5.1.48, 2.5.1.-). Catalysed by cystathionine gamma-synthase: EBB79_14825; O-succinylhomoserine sulfhydrylase: metZ (EBB79_14950).
* Sulfite => Sulfate. Sulfite + Quinone + H2O <=> Sulfate + Hydroquinone (R11487, EC 1.8.5.6). Catalysed by sulfite dehydrogenase (quinone) subunit SoeA: EBB79_18565; sulfite dehydrogenase (quinone) subunit SoeB: EBB79_18570; sulfite dehydrogenase (quinone) subunit SoeC: EBB79_18575.
* Thiosulfate => Sulfite. Thiosulfate + Cyanide ion <=> Sulfite + Thiocyanate (R01931, EC 2.8.1.1). Catalysed by thiosulfate/3-mercaptopyruvate sulfurtransferase: EBB79_18810.
* L-Homoserine => O-Succinyl-L-homoserine. Succinyl-CoA + L-Homoserine <=> CoA + O-Succinyl-L-homoserine (R01777, EC 2.3.1.46). Catalysed by homoserine O-succinyltransferase/O-acetyltransferase: EBB79_09990.

Modules complete in this genome:
* Cysteine biosynthesis, serine => cysteine (M00021)
* Sulfur oxidation, SOX system, thiosulfate => sulfate (M00595)
